S-adenosylmethioninamine biosynthesis in Cohnella faecalis

Class: Amine and polyamine biosynthesis. Proteins placed by automatic annotation (unreviewed entries).

Sub-pathway: S-adenosylmethioninamine from S-adenosyl-L-methionine
Step 1 of 1: adenosylmethionine decarboxylase (EC 4.1.1.50). Genes: speH (D3H35_07955, A0A398CY24)
  S-adenosyl-L-methionine + H(+) = S-adenosyl 3-(methylsulfanyl)propylamine + CO2 [RHEA:15981]
